Organism: Hypericibacter terrae. Proteins placed by automatic annotation (unreviewed entries).

Sub-pathway: thiamine diphosphate from thiamine phosphate
Step 1 of 1: thiamine-phosphate kinase (EC 2.7.4.16). Genes: thiL (FRZ44_20650, A0A5J6MKH1)
  thiamine phosphate + ATP = thiamine diphosphate + ADP [RHEA:15913]

Pathway: thiamine diphosphate biosynthesis (cofactor biosynthesis) in Hypericibacter terrae.
